Organism: Thermoactinomyces daqus. Proteins placed by automatic annotation (unreviewed entries).

Member: anhydro-N-acetylmuramic acid kinase (EC 2.7.1.170). Genes: anmK (H1164_17565, A0A7W1XDE1)
  1,6-anhydro-N-acetyl-beta-muramate + ATP + H2O = N-acetyl-D-muramate 6-phosphate + ADP + H(+) [RHEA:24952]

Pathway: peptidoglycan recycling (cell wall biogenesis) in Thermoactinomyces daqus.
